Organism: Beta vulgaris
Source: MapMan bin assignment (PLAZA 5.0)

Genes assigned to this bin (1):
- EL10Ac9g23018

MapMan bin: Phytohormone action > ethylene > perception and signal transduction > EIN2-stabilizing factor (MHZ3)
Identifier: 11.5.2.7
Parent bin: Phytohormone action > ethylene > perception and signal transduction
